Organism: Parasynechococcus marenigrum WH 8102. Proteins placed by automatic annotation (unreviewed entries).

Member: cytochrome-c oxidase (EC 7.1.1.9). Genes: coxA/ctaD (SYNW1862, Q7U547)
  4 Fe(II)-[cytochrome c] + O2 + 8 H(+)(in) = 4 Fe(III)-[cytochrome c] + 2 H2O + 4 H(+)(out) [RHEA:11436]

Pathway: oxidative phosphorylation (energy metabolism) in Parasynechococcus marenigrum WH 8102.
